Pathway: Glycolysis / Gluconeogenesis - Dyadobacter endophyticus
KEGG pathway dend00010
Organism: Dyadobacter endophyticus (Prokaryotes > Bacteria > Bacteroidota > Dyadobacter)
Projected from a reference pathway through KEGG orthologs, so not all of it need apply to this organism.
Only part of this genome's gene assignments is listed here.
Class: Metabolism > Carbohydrate metabolism

Glycolysis (Embden-Meyerhof pathway), glucose => pyruvate (module M00001, complete in this genome):
1. alpha-D-Glucose => alpha-D-Glucose 6-phosphate. Reaction R01786 or R02189 or R09085.
2. alpha-D-Glucose 6-phosphate <=> D-Fructose 6-phosphate (R13199, EC 5.3.1.9). Catalysed by glucose-6-phosphate isomerase: pgi (ACN9ML_07380).
3. D-Fructose 6-phosphate => D-Fructose 1,6-bisphosphate. ATP + D-Fructose 6-phosphate <=> ADP + D-Fructose 1,6-bisphosphate (R00756, EC 2.7.1.11). Catalysed by 6-phosphofructokinase 1: pfkA (ACN9ML_18065).
4. D-Fructose 1,6-bisphosphate <=> Glycerone phosphate + D-Glyceraldehyde 3-phosphate. Reaction R01068.
5. Glycerone phosphate <=> D-Glyceraldehyde 3-phosphate. D-Glyceraldehyde 3-phosphate <=> Glycerone phosphate (R01015, EC 5.3.1.1). Catalysed by triosephosphate isomerase (TIM): tpiA (ACN9ML_22355).
6. D-Glyceraldehyde 3-phosphate <=> 3-Phospho-D-glyceroyl phosphate. Reaction R01061 or R01063.
7. 3-Phospho-D-glyceroyl phosphate <=> 3-Phospho-D-glycerate. Reaction R01512.
8. 3-Phospho-D-glycerate <=> 2-Phospho-D-glycerate. 2-Phospho-D-glycerate <=> 3-Phospho-D-glycerate (R01518, EC 5.4.2.12). Catalysed by 2,3-bisphosphoglycerate-independent phosphoglycerate mutase: gpmI (ACN9ML_25035).
9. 2-Phospho-D-glycerate <=> Phosphoenolpyruvate. 2-Phospho-D-glycerate <=> Phosphoenolpyruvate + H2O (R00658, EC 4.2.1.11). Catalysed by enolase 1/2/3: eno (ACN9ML_25025).
10. Phosphoenolpyruvate => Pyruvate. ATP + Pyruvate <=> ADP + Phosphoenolpyruvate (R00200, EC 2.7.1.40). Catalysed by pyruvate kinase: pyk (ACN9ML_19845).

Gluconeogenesis, oxaloacetate => fructose-6P (module M00003, complete in this genome):
1. Oxaloacetate => Phosphoenolpyruvate. ATP + Oxaloacetate <=> ADP + Phosphoenolpyruvate + CO2 (R00341, EC 4.1.1.49). Catalysed by phosphoenolpyruvate carboxykinase (ATP): pckA (ACN9ML_24025).
2. Phosphoenolpyruvate <=> 2-Phospho-D-glycerate. Reaction R00658 (eno), as in step 9 of module M00001.
3. 2-Phospho-D-glycerate <=> 3-Phospho-D-glycerate. Reaction R01518 (gpmI), as in step 8 of module M00001.
4. 3-Phospho-D-glycerate <=> 3-Phospho-D-glyceroyl phosphate. Reaction R01512.
5. 3-Phospho-D-glyceroyl phosphate <=> D-Glyceraldehyde 3-phosphate. Reaction R01061 or R01063.
6. D-Glyceraldehyde 3-phosphate <=> Glycerone phosphate. Reaction R01015 (tpiA), as in step 5 of module M00001.
7. Glycerone phosphate + D-Glyceraldehyde 3-phosphate <=> D-Fructose 1,6-bisphosphate. Reaction R01068.
8. D-Fructose 1,6-bisphosphate => D-Fructose 6-phosphate. D-Fructose 1,6-bisphosphate + H2O <=> D-Fructose 6-phosphate + Orthophosphate (R00762, EC 3.1.3.11). Catalysed by fructose-1,6-bisphosphatase I: fbp (ACN9ML_23455).

Further reactions:
* Pyruvate + Thiamin diphosphate => 2-(alpha-Hydroxyethyl)thiamine diphosphate. Pyruvate + Thiamin diphosphate <=> 2-(alpha-Hydroxyethyl)thiamine diphosphate + CO2 (R00014, EC 1.2.4.1). Catalysed by pyruvate dehydrogenase E1 component subunit alpha: pdhA (ACN9ML_22435).
* 2-(alpha-Hydroxyethyl)thiamine diphosphate + Enzyme N6-(lipoyl)lysine <=> [Dihydrolipoyllysine-residue acetyltransferase] S-acetyldihydrolipoyllysine + Thiamin diphosphate (R03270, EC 1.2.4.1). Catalysed by pyruvate dehydrogenase E1 component subunit alpha: pdhA.
* Enzyme N6-(dihydrolipoyl)lysine <=> Enzyme N6-(lipoyl)lysine. Enzyme N6-(dihydrolipoyl)lysine + NAD+ <=> Enzyme N6-(lipoyl)lysine + NADH + H+ (R07618, EC 1.8.1.4). Catalysed by dihydrolipoyl dehydrogenase: lpdA (ACN9ML_22950).
* alpha-D-Glucose 6-phosphate <=> beta-D-Glucose 6-phosphate (R02739, EC 5.3.1.9). Catalysed by glucose-6-phosphate isomerase: pgi.
* alpha-D-Glucose 6-phosphate <=> beta-D-Fructose 6-phosphate (R02740, EC 5.3.1.9). Catalysed by glucose-6-phosphate isomerase: pgi.
* Acetate => Acetyl-CoA. ATP + Acetate + CoA <=> AMP + Diphosphate + Acetyl-CoA (R00235, EC 6.2.1.1). Catalysed by acetyl-CoA synthetase: acs (ACN9ML_28135).

Modules complete in this genome:
* Glycolysis, core module involving three-carbon compounds (M00002)
* Gluconeogenesis, oxaloacetate => fructose-6P (M00003)
* Glycolysis (Embden-Meyerhof pathway), glucose => pyruvate (M00001)
